# Cell cycle organisation > cell cycle control > cyclin-dependent regulation

Organism: Panicum hallii
Source: MapMan bin assignment (PLAZA 5.0)

Cell cycle organisation > cell cycle control > cyclin-dependent regulation > cyclin activities (46):
Pahal.1G021100 Pahal.1G026700 Pahal.1G330200 Pahal.1G405800 Pahal.2G151800 Pahal.2G252600 Pahal.2G295100 Pahal.2G322400 Pahal.2G407100 Pahal.2G450100 Pahal.3G071100 Pahal.3G231600 Pahal.3G289400 Pahal.3G425200 Pahal.3G429500 Pahal.3G440000 Pahal.3G477400 Pahal.3G479800 Pahal.4G007500 Pahal.4G017900 Pahal.4G255000 Pahal.4G255900 Pahal.4G270100 Pahal.5G120300 Pahal.5G373000
Pahal.5G408300 Pahal.5G535100 Pahal.6G216550 Pahal.6G238900 Pahal.7G239400 Pahal.7G245500 Pahal.7G254300 Pahal.7G297500 Pahal.7G300600 Pahal.8G267200 Pahal.9G096100 Pahal.9G165700 Pahal.9G168200 Pahal.9G213100 Pahal.9G381600 Pahal.9G441800 Pahal.9G538400 Pahal.9G548000 Pahal.9G559700 Pahal.9G563000 Pahal.9G636400

Cell cycle organisation > cell cycle control > cyclin-dependent regulation > cyclin-dependent protein kinase complex (14):
Pahal.1G018200, Pahal.3G295400, Pahal.9G630400, Pahal.4G206200, Pahal.3G010600, Pahal.9G605700, Pahal.7G199000, Pahal.6G263000, Pahal.3G293000, Pahal.9G366100, Pahal.6G225600, Pahal.1G295500, Pahal.8G011400, Pahal.5G013400

Cell cycle organisation > cell cycle control > cyclin-dependent regulation > cyclin-dependent protein kinase inhibitor activities (16):
Pahal.9G396400 Pahal.4G250200 Pahal.5G093700 Pahal.1G056200 Pahal.2G290900 Pahal.1G408000 Pahal.9G222400 Pahal.8G232100 Pahal.6G269933 Pahal.2G319800 Pahal.3G073400 Pahal.9G591700 Pahal.9G612400 Pahal.1G025600 Pahal.9G029400 Pahal.4G057100

Identifier: 13.1.1
Parent bin: Cell cycle organisation > cell cycle control
Child terms with annotated genes: Cell cycle organisation > cell cycle control > cyclin-dependent regulation > cyclin activities (46); Cell cycle organisation > cell cycle control > cyclin-dependent regulation > cyclin-dependent protein kinase complex (14); Cell cycle organisation > cell cycle control > cyclin-dependent regulation > cyclin-dependent protein kinase inhibitor activities (16)
